RNA biosynthesis > RNA polymerase II-dependent transcription > transcription co-activation > MEDIATOR complex > regulatory kinase module > component CycC
Utricularia gibba, MapMan bin assignment (PLAZA 5.0)

Identifier: 15.3.4.4.4.4
Parent bin: RNA biosynthesis > RNA polymerase II-dependent transcription > transcription co-activation > MEDIATOR complex > regulatory kinase module

Genes assigned to this bin (2):
- unitig_0.g407
- unitig_60.g25580
